UTS2R
Organism: Callithrix jacchus

Ligands in cell-cell communication lists:
UTS2: listed by ConnectomeDB2025; inferred from the human pair; PMID 10499587, 10581185, 11976263, 12238917, 14550283, 15852036